AGORA2 Kurthia senegalensis JC8E: Exchange/demand reaction
Organism: Kurthia senegalensis JC8E
134 reactions and 112 genes.
Reactions are grouped by the subsystem they have in other AGORA2 strains.

- ATP + H2O => ADP + H+ + phosphate in the cytoplasm. Demand for ATP, Cytosolic, no gene assigned. MetaNetX MNXR892.
- => DNA replication in the cytoplasm. DNA replication, encoded by (KSHG_RS00525 or KSHG_RS06945) and KSHG_RS02080 and KSHG_RS06085 and unknown gene and KSHG_RS02260 and KSHG_RS00910 and KSHG_RS00905 and KSHG_RS14090 and KSHG_RS05920 and KSHG_RS14390 and unknown gene and KSHG_RS02975 and KSHG_RS02890 and (KSHG_RS04845 or KSHG_RS14395) and KSHG_RS14105 and KSHG_RS14085 and KSHG_RS15290 and KSHG_RS02255 and KSHG_RS14110 and (KSHG_RS14010 or KSHG_RS16135 or KSHG_RS09805 or KSHG_RS16130) and KSHG_RS06860 and unknown gene and KSHG_RS15215.
- => Protein biosynthesis in the cytoplasm. Protein biosynthesis, encoded by KSHG_RS06495 and KSHG_RS02955 and KSHG_RS13500 and unknown genes and KSHG_RS13470 and unknown gene and KSHG_RS13510 and KSHG_RS06075 and KSHG_RS13495 and KSHG_RS05795 and KSHG_RS06835 and KSHG_RS13520 and KSHG_RS14985 and KSHG_RS13480 and KSHG_RS13550 and KSHG_RS13385 and KSHG_RS02935 and KSHG_RS13425 and KSHG_RS03075 and KSHG_RS14355 and KSHG_RS13655 and KSHG_RS13435 and KSHG_RS14005 and KSHG_RS13430 and KSHG_RS13570 and KSHG_RS15260 and KSHG_RS13540 and KSHG_RS13390 and KSHG_RS13465 and KSHG_RS13475 and KSHG_RS06230 and KSHG_RS06830 and KSHG_RS13990 and (KSHG_RS10200 or KSHG_RS06855 or KSHG_RS07625) and KSHG_RS14015 and KSHG_RS13605 and KSHG_RS04690 and KSHG_RS13460 and KSHG_RS13490 and KSHG_RS13530 and (KSHG_RS13485 or KSHG_RS08545) and KSHG_RS13515 and KSHG_RS06400 and KSHG_RS13595 and KSHG_RS13415 and KSHG_RS06290 and KSHG_RS06410 and KSHG_RS15180 and KSHG_RS07065 and KSHG_RS06285 and KSHG_RS07225 and KSHG_RS06015 and KSHG_RS14365 and KSHG_RS13535 and KSHG_RS03775 and KSHG_RS13555 and KSHG_RS13600 and (KSHG_RS07130 or KSHG_RS06760) and KSHG_RS13575 and KSHG_RS02685 and KSHG_RS13545 and KSHG_RS13645 and unknown gene and KSHG_RS13525 and KSHG_RS06765 and KSHG_RS03180 and KSHG_RS04550 and KSHG_RS01940 and KSHG_RS13505 and KSHG_RS07030 and KSHG_RS02590 and KSHG_RS13455 and KSHG_RS03035 and KSHG_RS15045 and KSHG_RS03275 and KSHG_RS14080.
- => RNA transcription in the cytoplasm. RNA transcription, encoded by KSHG_RS02980 and KSHG_RS14075 and KSHG_RS05915 and KSHG_RS13585 and KSHG_RS13970 and KSHG_RS13420 and unknown gene and KSHG_RS02940 and unknown gene and KSHG_RS13975 and unknown gene and KSHG_RS13580 and KSHG_RS01960.
Boundary reactions, cytoplasm, leaves the system: 4-Hydroxy-benzyl alcohol; 5-deoxyribose.
Boundary reactions, cytoplasm, both ways: 4,5-dihydroxy-2,3-pentanedione; Produced biomass; Peptidoglycan polymer (n-1 subunits).
Boundary reactions, extracellular, both ways: 1,2-Diacyl-sn-glycerol (dioctadecanoyl, n-C18:0); meso-2,6-Diaminoheptanedioate; Acetoacetate; N-acetyl-D-glucosamine; Adenosine; Adenosylcobalamin; L-alanine; L-alanyl-L-aspartate; L-alanyl-L-glutamine; L-alanyl-L-glutamate; L-alanylglycine; L-alanyl-L-histidine; L-alanyl-L-leucine; L-alanyl-L-threonine; L-arabinose; Arbutin; L-arginine; L-asparagine; arsenite; arsenate; L-aspartate; Biotin; Butyrate; benzoate; Benzamide; calcium(2+); Cob(I)alamin; Cob(II)alamin; Cadmium; cellobiose; L-cysteinylglycine; Choline; Choline sulfate; Chloride; Carbon dioxide; Co2+; L-Carnitine; Cu2+; Cytidine; 2-deoxyadenosine; Deoxycytidine; Deoxyguanosine; Deoxyinosine; 2-deoxy-D-ribose; Deoxyuridine; Fe2+; Fe3+; Ferrichrome; Folate; Formate; D-Fructose; Fumarate; D-Galactose; galactitol; D-Glucosamine; D-glucose; L-glutamine; L-glutamate; Glycyl-L-asparagine; Glycyl-L-aspartate; Glycerol; Gly-Cys; Glycyl-L-glutamine; Glycyl-L-glutamate; Glycylleucine; Glycyl-L-methionine; Glycylphenylalanine; Glycylproline; Glycyl-L-tyrosine; proton; Water; Hg2+; Hypoxanthine; L-isoleucine; Inosine; potassium; L-lactate; L-leucine; L-lysine; L-malate; Maltose; D-Mannose; D-Methionine; L-methionine; L-methionyl-L-alanine; L-methionine-R-sulfoxide; L-Methionine Sulfoxide; magnesium; Mn2+; D-Mannitol; Molybdate; Menaquinone 7; Sodium; Nicotinate; Ammonium; O2; Ornithine; oxalate(2-); Lead; L-phenylalanine; Protoheme; hydrogenphosphate; (R)-Pantothenate; Diphosphate; Putrescine; D-ribose; Riboflavin; Salicin; D-glucitol; L-serine; sulfate; Spermidine; Succinate; Sucrose; Thiamin; Thymidine; Trehalose; L-tryptophan; thiosulfate(2-); L-tyrosine; uracil; Uridine; L-valine; Xanthine; Zinc.